One subsystem of AGORA2 Pseudomonas aeruginosa F22031, a genome-scale metabolic model of Pseudomonas aeruginosa F22031, version 2.01: 12 reactions and 11 genes.
Reactions are grouped by the subsystem they have in other AGORA2 strains.

1. 3,4-Dihydroxy-2-butanone-4-phosphate synthase, EC 4.1.99.12
   D-ribulose 5-phosphate(2-) -> 3,4-dihydroxy-2-butanone 4-phosphate + Formate + H+  (cytoplasm)
   Genes: (Pseudomonas_aeruginosa_F22031__.RAST.CDS.3302 or Pseudomonas_aeruginosa_F22031__.RAST.CDS.3309) and Pseudomonas_aeruginosa_F22031__.RAST.CDS.3302

2. riboflavin synthase, EC 2.5.1.9
   4-(1-D-Ribitylamino)-5-aminouracil + 3,4-dihydroxy-2-butanone 4-phosphate -> 6,7-Dimethyl-8-(1-D-ribityl)lumazine + 2 H2O + phosphate  (cytoplasm)
   Genes: Pseudomonas_aeruginosa_F22031__.RAST.CDS.3303

3. riboflavin synthase, EC 2.5.1.9
   2 6,7-Dimethyl-8-(1-D-ribityl)lumazine -> 4-(1-D-Ribitylamino)-5-aminouracil + Riboflavin  (cytoplasm)
   Genes: Pseudomonas_aeruginosa_F22031__.RAST.CDS.3301

4. Riboflavin Kinase, EC 2.7.1.26
   ATP + Riboflavin -> ADP + FMN + H+  (cytoplasm)
   Genes: Pseudomonas_aeruginosa_F22031__.RAST.CDS.1290 and Pseudomonas_aeruginosa_F22031__.RAST.CDS.1290

5. FMN Adenylyltransferase, EC 2.7.7.2
   ATP + FMN + H+ -> FAD + Diphosphate  (cytoplasm)
   Genes: Pseudomonas_aeruginosa_F22031__.RAST.CDS.1290 and Pseudomonas_aeruginosa_F22031__.RAST.CDS.1290

6. FMN reductase, EC 1.5.1.29
   FMN + H+ + NADH -> Reduced FMN + NAD+  (cytoplasm)
   Genes: Pseudomonas_aeruginosa_F22031__.RAST.CDS.4020 or Pseudomonas_aeruginosa_F22031__.RAST.CDS.5255

7. Ferroxidase, EC 1.16.3.1
   4 Fe2+ + 4 H+ + O2 -> 4 Fe3+ + 2 H2O  (cytoplasm)
   Genes: Pseudomonas_aeruginosa_F22031__.RAST.CDS.574

8. GTP cyclohydrolase II, EC 3.5.4.25
   GTP + 3 H2O -> 2,5-Diamino-6-hydroxy-4-(5-phosphoribosylamino)-pyrimidine + Formate + 2 H+ + Diphosphate  (cytoplasm)
   Genes: Pseudomonas_aeruginosa_F22031__.RAST.CDS.3309 or Pseudomonas_aeruginosa_F22031__.RAST.CDS.3302

9. diaminohydroxyphosphoribosylaminopyrimidine deaminase, EC 3.5.4.26
   2,5-Diamino-6-hydroxy-4-(5-phosphoribosylamino)-pyrimidine + H2O + H+ -> 5-Amino-6-(5-phosphoribosylamino)uracil + Ammonium  (cytoplasm)
   Genes: Pseudomonas_aeruginosa_F22031__.RAST.CDS.3300 and Pseudomonas_aeruginosa_F22031__.RAST.CDS.3300

10. 5-amino-6-(5-phosphoribosylamino)uracil reductase, EC 1.1.1.193
   5-Amino-6-(5-phosphoribosylamino)uracil + H+ + NADPH -> 5-Amino-6-(5-phosphoribitylamino)uracil + NADP+  (cytoplasm)
   Genes: Pseudomonas_aeruginosa_F22031__.RAST.CDS.3300

11. pyrimidine phosphatase, EC 3.1.3.-
   5-Amino-6-(5-phosphoribitylamino)uracil + H2O -> 4-(1-D-Ribitylamino)-5-aminouracil + phosphate  (cytoplasm)

12. GTP diphosphokinase, EC 2.7.6.5
   ATP + GTP -> AMP + Guanosine 3-diphosphate 5-triphosphate + H+  (cytoplasm)
   Genes: Pseudomonas_aeruginosa_F22031__.RAST.CDS.606 or Pseudomonas_aeruginosa_F22031__.RAST.CDS.2132

Genes: Pseudomonas_aeruginosa_F22031__.RAST.CDS.3300, Pseudomonas_aeruginosa_F22031__.RAST.CDS.3302, Pseudomonas_aeruginosa_F22031__.RAST.CDS.3309, Pseudomonas_aeruginosa_F22031__.RAST.CDS.574, Pseudomonas_aeruginosa_F22031__.RAST.CDS.1290, Pseudomonas_aeruginosa_F22031__.RAST.CDS.4020, Pseudomonas_aeruginosa_F22031__.RAST.CDS.5255, Pseudomonas_aeruginosa_F22031__.RAST.CDS.606, Pseudomonas_aeruginosa_F22031__.RAST.CDS.2132, Pseudomonas_aeruginosa_F22031__.RAST.CDS.3303, Pseudomonas_aeruginosa_F22031__.RAST.CDS.3301

Subsystem: Vitamin B2 metabolism